Tryptophan metabolism in Blautia luti ERR1022337
Subsystem of AGORA2 Blautia luti ERR1022337, a genome-scale metabolic model of Blautia luti ERR1022337, version 2.01. It holds 8 reactions and 7 genes.

reaction | equation | compartment | EC | gene rule | PMID
anthranilate synthase | chorismate + L-glutamine → anthranilate + L-glutamate + H+ + Pyruvate | cytosol | 4.1.3.27 | ERR1022337.contigs.RAST.CDS.1548 and ERR1022337.contigs.RAST.CDS.1549 | -
anthranilate phosphoribosyltransferase | anthranilate + 5-Phospho-alpha-D-ribose 1-diphosphate → Diphosphate + N-(5-Phospho-D-ribosyl)anthranilate | cytosol | 2.4.2.18 | ERR1022337.contigs.RAST.CDS.1550 | -
phosphoribosylanthranilate isomerase | N-(5-Phospho-D-ribosyl)anthranilate ⇌ 1-(2-Carboxyphenylamino)-1-deoxy-D-ribulose 5-phosphate | cytosol | 5.3.1.24 | ERR1022337.contigs.RAST.CDS.1552 | -
indole-3-glycerol-phosphate synthase | 1-(2-Carboxyphenylamino)-1-deoxy-D-ribulose 5-phosphate + H+ → C-(3-Indolyl)-glycerol 3-phosphate + CO2 + H2O | cytosol | 4.1.1.48 | ERR1022337.contigs.RAST.CDS.1551 | -
tryptophan synthase (indoleglycerol phosphate) | C-(3-Indolyl)-glycerol 3-phosphate + L-serine → Glyceraldehyde 3-phosphate + H2O + L-tryptophan | cytosol | 4.2.1.20 | ERR1022337.contigs.RAST.CDS.1553 and ERR1022337.contigs.RAST.CDS.1554 | -
(1S,2R)-1-C-(indol-3-yl)glycerol 3-phosphate | C-(3-Indolyl)-glycerol 3-phosphate ⇌ Glyceraldehyde 3-phosphate + Indole | cytosol | 4.2.1.20 | ERR1022337.contigs.RAST.CDS.1554 and ERR1022337.contigs.RAST.CDS.1553 | -
tryptophan synthase (indole) | Indole + L-serine → H2O + L-tryptophan | cytosol | 4.2.1.122, 4.2.1.20 | ERR1022337.contigs.RAST.CDS.1554 and ERR1022337.contigs.RAST.CDS.1553 | -
anthranilate synthase 2 | chorismate + Ammonium → anthranilate + H2O + H+ + Pyruvate | cytosol | 4.1.3.27 | ERR1022337.contigs.RAST.CDS.1549 and ERR1022337.contigs.RAST.CDS.1548 | -

Genes: ERR1022337.contigs.RAST.CDS.1550, ERR1022337.contigs.RAST.CDS.1548, ERR1022337.contigs.RAST.CDS.1549, ERR1022337.contigs.RAST.CDS.1551, ERR1022337.contigs.RAST.CDS.1552, ERR1022337.contigs.RAST.CDS.1553, ERR1022337.contigs.RAST.CDS.1554